DUMP biosynthesis in Paenibacillus tyrphae

Class: Pyrimidine metabolism. Proteins placed by automatic annotation (unreviewed entries).

Sub-pathway: dUMP from dCTP (dUTP route)
Step 2 of 2: dUTP diphosphatase (EC 3.6.1.23). Genes: dut (ET33_19835, A0A081P9X3)
  dUTP + H2O = dUMP + diphosphate + H(+) [RHEA:10248]
